A KEGG organism pathway
Organism: Natronomonas moolapensis (Prokaryotes > Archaea > Methanobacteriota > Natronomonas)
Projected from a reference pathway through KEGG orthologs, so not all of it need apply to this organism.

Genes
- dnaG (Nmlp_2346): DNA primase DnaG [K02316; EC 2.7.7.101]
- rnhA2 (Nmlp_1355): ribonuclease H, type 1 [K03469; EC 3.1.26.4]
- rnhB (Nmlp_3319): ribonuclease H, type 2 [K03470; EC 3.1.26.4]
- ligA (Nmlp_1088): DNA ligase (NAD) [K01972; EC 6.5.1.2]
- polB (Nmlp_1695): DNA-directed DNA polymerase B (intein-containing) [K02319; EC 2.7.7.7]
- polD1 (Nmlp_3937): DNA-directed DNA polymerase D exonuclease subunit DP1 [K02323; EC 2.7.7.7]
- polD2 (Nmlp_3941): DNA-directed DNA polymerase D large subunit (intein-containing) [K02322; EC 2.7.7.7]
- mcm (Nmlp_2280): ATP-dependent DNA helicase MCM (intein-containing) [K10726; EC 5.6.2.3]
- priS (Nmlp_1781): DNA primase small subunit [K02683; EC 2.7.7.102]
- priL (Nmlp_1219): DNA primase large subunit [K18882]
- rpa2 (Nmlp_1371): replication protein A [K07466]
- pcn (Nmlp_1214): DNA polymerase sliding clamp [K04802]
- rfcA (Nmlp_1084): replication factor C small subunit [K04801]
- rfcC (Nmlp_3497): replication factor C small subunit [K04801]
- rfcB (Nmlp_3143): replication factor C large subunit [K04800]
- dna2 (Nmlp_2872): ATP-dependent DNA helicase Dna2 [K10742; EC 5.6.2.3, 3.1.-.-]
- fen1 (Nmlp_2011): flap endonuclease Fen1 [K04799; EC 3.1.-.-]
- ligB (Nmlp_2867): DNA ligase (ATP) [K10747; EC 6.5.1.1, 6.5.1.6, 6.5.1.7]

Name of this pathway: DNA replication - Natronomonas moolapensis
KEGG pathway nmo03030
Class: Genetic Information Processing > Replication and repair
